A KEGG organism pathway
Organism: Polynucleobacter wuianus (Prokaryotes > Bacteria > Betaproteobacteria > Polynucleobacter)
Genes are placed on KEGG's reference pathway by orthology. The organism may not use every step.

Reaction sequence 1 (genes listed for only part of it)
Step 1: L-Tyrosine <=> 3-(4-Hydroxyphenyl)pyruvate. L-Tyrosine + 2-Oxoglutarate <=> 3-(4-Hydroxyphenyl)pyruvate + L-Glutamate (R00734, EC 2.6.1.57, 2.6.1.9). Catalysed by histidinol-phosphate aminotransferase: A8O14_00580, A8O14_07765; aromatic-amino-acid transaminase: A8O14_02335.
Step 2: 3-(4-Hydroxyphenyl)pyruvate => Homogentisate. Reaction R02521. No gene is listed for this step.
Step 3: Homogentisate => 4-Maleylacetoacetate. Reaction R02519. No gene is listed for this step.
Step 4: 4-Maleylacetoacetate <=> 4-Fumarylacetoacetate (R03181, EC 5.2.1.2). Catalysed by maleylacetoacetate isomerase: A8O14_10355.
Step 5: 4-Fumarylacetoacetate => Acetoacetate + Fumarate. Acetoacetate + Fumarate <=> 4-Fumarylacetoacetate + H2O (R01364, EC 3.7.1.2). Catalysed by fumarylacetoacetate (FAA) hydrolase: A8O14_08865.

Further reactions
3-Fumarylpyruvate => Pyruvate + Fumarate. 3-Fumarylpyruvate + H2O <=> Fumarate + Pyruvate (R01085, EC 3.7.1.20). Catalysed by fumarylpyruvate hydrolase: A8O14_03570.
Succinate semialdehyde => Succinate. Succinate semialdehyde + NAD+ + H2O <=> Succinate + NADH + H+ (R00713, EC 1.2.1.16). Catalysed by succinate-semialdehyde dehydrogenase / glutarate-semialdehyde dehydrogenase: gabD (A8O14_01405).
Succinate semialdehyde => Succinate. Succinate semialdehyde + NADP+ + H2O <=> Succinate + NADPH + H+ (R00714, EC 1.2.1.16, 1.2.1.79). Catalysed by succinate-semialdehyde dehydrogenase / glutarate-semialdehyde dehydrogenase: gabD.

Name of this pathway: Tyrosine metabolism - Polynucleobacter wuianus
KEGG pathway pwu00350
Class: Metabolism > Amino acid metabolism
